Pyridoxine 5'-phosphate biosynthesis in Starkeya nomas

Class: Cofactor biosynthesis. Proteins placed by automatic annotation (unreviewed entries).

Sub-pathway: pyridoxine 5'-phosphate from D-erythrose 4-phosphate
Step 4 of 5: 4-hydroxythreonine-4-phosphate dehydrogenase (EC 1.1.1.262). Genes: pdxA (STARVERO_00831, A0A5S9NF39)
  4-(phosphooxy)-L-threonine + NAD(+) = 3-amino-2-oxopropyl phosphate + CO2 + NADH [RHEA:32275]
Step 5 of 5: pyridoxine 5'-phosphate synthase (EC 2.6.99.2). Genes: pdxJ (STARVERO_01260, A0A5S9NKS6)
  3-amino-2-oxopropyl phosphate + 1-deoxy-D-xylulose 5-phosphate = pyridoxine 5'-phosphate + phosphate + 2 H2O + H(+) [RHEA:15265]
